Organism: Physcomitrium patens
Source: MapMan bin assignment (MapMan store resource 542)

Genes assigned to this bin (1):
- pp3c2_14410v3.1

MapMan bin: RNA biosynthesis > DNA-dependent RNA polymerase complexes > RNA polymerase I/II/III/IV/V shared components > subunit NRP-ABCDE8
Identifier: 15.1.6.2
Parent bin: RNA biosynthesis > DNA-dependent RNA polymerase complexes > RNA polymerase I/II/III/IV/V shared components
